Organism: Solanum lycopersicum
Source: MapMan bin assignment (PLAZA 5.0)

Subgroup 1 (24):
- Solyc07g042260.4
- ARF17 (auxin response factor 17)
- ARF10B (auxin response factor)
- Solyc04g081240.2
- ARF6A (auxin response factor 6a)
- Solyc12g006350.3
- ARF16A (auxin response factor 16A)
- ARF2B (auxin response factor 2B)
- ARF12 (auxin response factor 12)
- ARF9 (auxin response factor 9)
- ARF10A (auxin response factor 10A)
- ARF1 (auxin response factor 1)
- ARF24 (auxin response factor 24)
- Solyc07g043610.3
- Solyc07g043620.3
- Solyc10g086130.3
- ARF3 (auxin response factor 3)
- ARF2A (auxin response factor 2A)
- ARF8a (auxin response factor 8a)
- ARF18 (auxin response factor 18)
- ARF19B (auxin response factor 19b)
- Solyc02g037530.3
- ARF19A (auxin response factor 19a)
- ARF4 (auxin response factor 4)

Subgroup 2 (17):
LOC101251495, LOC101265591, Solyc08g075900.1, LOC101249925, LOC101264679, Solyc08g006230.4, LOC101245902, LOC101257140, LOC101248980, Solyc08g006240.3, LOC138347246, LOC101254974, Solyc04g079130.2, LOC104648601, LOC101264981, LOC101267401, Solyc08g006190.3

Subgroup 3 (9):
LOC101249569 LOC101254147 LOC101257504 LOC101268779 LOC104646413 RAV2 Solyc04g007000.2 Solyc08g013690.1 Solyc12g150121.1

Subgroup 4 (3):
LOC101245071, LOC101256546, Solyc10g075030.3

Subgroup 5 (3):
- ABI3 (ABI3 protein)
- Solyc06g083600.3
- Solyc02g094460.2

MapMan bin: RNA biosynthesis > transcriptional regulation > B3  transcription factor superfamily
Identifier: 15.5.5
Parent bin: RNA biosynthesis > transcriptional regulation
Child terms with annotated genes: RNA biosynthesis > transcriptional regulation > B3  transcription factor superfamily > transcription factor (ARF) (24); RNA biosynthesis > transcriptional regulation > B3  transcription factor superfamily > transcription factor (REM) (17); RNA biosynthesis > transcriptional regulation > B3  transcription factor superfamily > transcription factor (RAV/NGATHA) (9); RNA biosynthesis > transcriptional regulation > B3  transcription factor superfamily > transcription factor (LAV-VAL) (3); RNA biosynthesis > transcriptional regulation > B3  transcription factor superfamily > transcription factor (LAV-ABI3) (3)
